Sulfate assimilation in Lipotes vexillifer

Class: Sulfur metabolism. Proteins placed by automatic annotation (unreviewed entries).

Other members. Genes: PAPSS1 (A0A340YFI1), PAPSS2 (A0A340YG03)
